Tetrahydrofolate biosynthesis in Leuconostoc litchii

Class: Cofactor biosynthesis. Proteins placed by automatic annotation (unreviewed entries).

Sub-pathway: 2-amino-4-hydroxy-6-hydroxymethyl-7,8-dihydropteridine diphosphate from 7,8-dihydroneopterin triphosphate
Step 3 of 4: dihydroneopterin aldolase (EC 4.1.2.25). Genes: folB (ESZ47_06590, A0A652NE95)
  7,8-dihydroneopterin = 6-hydroxymethyl-7,8-dihydropterin + glycolaldehyde [RHEA:10540]
Step 4 of 4: 2-amino-4-hydroxy-6-hydroxymethyldihydropteridine diphosphokinase (EC 2.7.6.3). Genes: folK (ESZ47_06585, A0A652NE09)
  6-hydroxymethyl-7,8-dihydropterin + ATP = (7,8-dihydropterin-6-yl)methyl diphosphate + AMP + H(+) [RHEA:11412]

Sub-pathway: 7,8-dihydrofolate from 2-amino-4-hydroxy-6-hydroxymethyl-7,8-dihydropteridine diphosphate and 4-aminobenzoate
Step 1 of 2: dihydropteroate synthase (EC 2.5.1.15). Genes: folP (ESZ47_06570, A0A652NE11)
  (7,8-dihydropterin-6-yl)methyl diphosphate + 4-aminobenzoate = 7,8-dihydropteroate + diphosphate [RHEA:19949]

Sub-pathway: 5,6,7,8-tetrahydrofolate from 7,8-dihydrofolate
Step 1 of 1: dihydrofolate reductase (EC 1.5.1.3). Genes: ESZ47_03345 (A0A6P2CP70)
  (6S)-5,6,7,8-tetrahydrofolate + NADP(+) = 7,8-dihydrofolate + NADPH + H(+) [RHEA:15009]
